Organism: Chthonomonas calidirosea T49. Proteins placed by automatic annotation (unreviewed entries).

Sub-pathway: CMP-3-deoxy-D-manno-octulosonate from 3-deoxy-D-manno-octulosonate and CTP
Step 1 of 1: 3-deoxy-manno-octulosonate cytidylyltransferase (EC 2.7.7.38). Genes: kdsB (CCALI_02671, S0EZP4)
  3-deoxy-alpha-D-manno-oct-2-ulosonate + CTP = CMP-3-deoxy-beta-D-manno-octulosonate + diphosphate [RHEA:23448]

Pathway: CMP-3-deoxy-D-manno-octulosonate biosynthesis (nucleotide-sugar biosynthesis) in Chthonomonas calidirosea T49.
